Pentose and glucuronate interconversions - Methylophaga frappieri
KEGG pathway mec00040
Organism: Methylophaga frappieri (Prokaryotes > Bacteria > other Gammaproteobacteria > Methylophaga)
Derived from the reference map by orthology, which does not show that the pathway is active here.
Class: Metabolism > Carbohydrate metabolism

Reactions
UDP-glucose <=> UDP-glucuronate. UDP-glucose + H2O + 2 NAD+ <=> UDP-glucuronate + 2 NADH + 2 H+ (R00286, EC 1.1.1.22). Catalysed by UDPglucose 6-dehydrogenase: Q7C_743.
D-Glucose 1-phosphate => UDP-glucose. UTP + D-Glucose 1-phosphate <=> Diphosphate + UDP-glucose (R00289, EC 2.7.7.9). Catalysed by UTP--glucose-1-phosphate uridylyltransferase: Q7C_405.
D-Xylose => D-Xylonolactone. D-Xylose + NAD+ <=> D-Xylonolactone + NADH + H+ (R01429, EC 1.1.1.121, 1.1.1.175). Catalysed by D-xylose 1-dehydrogenase (NADP+, D-xylono-1,5-lactone-forming): Q7C_1095.
D-Xylose => D-Xylonolactone. D-Xylose + NADP+ <=> D-Xylonolactone + NADPH + H+ (R01430, EC 1.1.1.179). Catalysed by D-xylose 1-dehydrogenase (NADP+, D-xylono-1,5-lactone-forming): Q7C_1095.
D-Ribulose 5-phosphate <=> D-Xylulose 5-phosphate (R01529, EC 5.1.3.1). Catalysed by ribulose-phosphate 3-epimerase: Q7C_210.
D-Ribulose <=> D-Ribulose 5-phosphate. ATP + D-Ribulose <=> ADP + D-Ribulose 5-phosphate (R01526, EC 2.7.1.47). Catalysed by D-ribulokinase: Q7C_44.
D-Ribulose 1-phosphate <=> Glycerone phosphate + Glycolaldehyde (R12696, EC 4.1.2.17). Catalysed by L-fuculose-phosphate aldolase: Q7C_1384.

Compounds on the reference map, across all species
Pyruvate; 2-Oxoglutarate; UDP-glucose; D-Glucose 1-phosphate; Glycerone phosphate; Glycerol; UDP-glucuronate; D-Xylose; D-Glucuronate; D-Ribulose 5-phosphate; 2-Dehydro-3-deoxy-D-gluconate; D-Arabinose; D-Xylulose 5-phosphate; L-Arabinose; Glycolaldehyde; D-Ribulose; D-Xylulose; L-Xylulose; D-Galacturonate; Xylitol; 2,5-Dioxopentanoate; Pectate; Ribitol; D-Lyxose; D-Xylonate; L-Ribulose; D-Mannonate; L-Arabitol; D-Tagaturonate; 3-Dehydro-L-gulonate; Pectin; CDP-ribitol; L-Gulonate; D-Altronate; D-Fructuronate; D-Ribitol 5-phosphate; L-Ribulose 5-phosphate; L-Lyxose; D-Arabitol; D-Xylonolactone; Digalacturonate; L-Glyceraldehyde; D-Xylono-1,4-lactone; beta-D-Glucuronoside; L-Xylulose 5-phosphate; 2-Dehydro-3-deoxy-D-xylonate; 5-Dehydro-4-deoxy-D-glucuronate; (4S)-4,6-Dihydroxy-2,5-dioxohexanoate; (4R,5S)-4,5,6-Trihydroxy-2,3-dioxohexanoate; D-Glucuronate 1-phosphate; L-Xylonate; L-Lyxonate; 4-(4-Deoxy-alpha-D-gluc-4-enuronosyl)-D-galacturonate; L-Xylulose 1-phosphate; 3-Dehydro-L-gulonate 6-phosphate; L-Galactonate; 2-Dehydro-3-deoxy-L-galactonate; D-Ribulose 1-phosphate; 4-Deoxy-L-threo-hex-4-enopyranuronate

Related pathways
Glycolysis / Gluconeogenesis; Citrate cycle (TCA cycle); Pentose phosphate pathway; Galactose metabolism; Starch and sucrose metabolism; Amino sugar and nucleotide sugar metabolism; Glycerolipid metabolism; Inositol phosphate metabolism; Riboflavin metabolism
